L-glutamate biosynthesis via GLT pathway in Anopheles culicifacies

Class: Amino-acid biosynthesis. Proteins placed by automatic annotation (unreviewed entries).

Sub-pathway: L-glutamate from 2-oxoglutarate and L-glutamine (NAD(+) route)
Step 1 of 1: glutamate synthase (NADH) (EC 1.4.1.14). Genes: ACUA028169 (A0A182MWR1)
  2 L-glutamate + NAD(+) = L-glutamine + 2-oxoglutarate + NADH + H(+) [RHEA:13753]
